Arachidonic acid metabolism - Capsella rubella (pink shepherd's-purse)
KEGG pathway crb00590
Organism: Capsella rubella (pink shepherd's-purse) (Eukaryotes > Plants > Eudicots > Mustard family)
The steps and any description are KEGG's general ones. This genome's genes are matched to them by orthology.
Class: Metabolism > Lipid metabolism

## Reactions
Phosphatidylcholine <=> Arachidonate. Phosphatidylcholine + H2O <=> 1-Acyl-sn-glycero-3-phosphocholine + Arachidonate (R01317, EC 3.1.1.4). Catalysed by secretory phospholipase A2: 17892770; TAG lipase / steryl ester hydrolase / phospholipase A2 / LPA acyltransferase: 17882739, 17886173.
Prostaglandin H2 <=> Prostaglandin E2 (R02265, EC 5.3.99.3). Catalysed by microsomal prostaglandin-E synthase 2: 17876025.
Prostaglandin E2 => Prostaglandin F2alpha. Prostaglandin F2alpha + NADP+ <=> Prostaglandin E2 + NADPH + H+ (R02581, EC 1.1.1.184, 1.1.1.189). Catalysed by carbonyl reductase 1: 17875908, 17876819, 17885946.
Leukotriene A4 => Leukotriene B4. Leukotriene A4 + H2O <=> Leukotriene B4 (R03057, EC 3.3.2.6). Catalysed by leukotriene-A4 hydrolase: 17884523.
Leukotriene C4 => Leukotriene D4. Leukotriene C4 + H2O <=> Leukotriene D4 + L-Glutamate (R09875, EC 3.4.19.14). Catalysed by gamma-glutamyltranspeptidase / glutathione hydrolase / leukotriene-C4 hydrolase: 17879340, 17880722, 17880852.
